Organism: Oropetium thomaeum
Source: MapMan bin assignment (PLAZA 5.0)

Genes assigned to this bin (1):
- Ot_Chr2_g22226

MapMan bin: Cell cycle organisation > cytokinesis > preprophase microtubule organization > TON1-TRM-PP2A (TTP) preprophase band formation complex > component TON1
Identifier: 13.4.1.2.1
Parent bin: Cell cycle organisation > cytokinesis > preprophase microtubule organization > TON1-TRM-PP2A (TTP) preprophase band formation complex
